Protein modification > glycosylation > N-linked glycosylation > dolichol-phosphate-linked oligosaccharide precursor assembly > ALG13-ALG14 UDP-N-acetylglucosamine transferase heterodimer > catalytic component ALG13
Hordeum vulgare, MapMan bin assignment (PLAZA 5.0)

Identifier: 18.1.1.4.2.1
Parent bin: Protein modification > glycosylation > N-linked glycosylation > dolichol-phosphate-linked oligosaccharide precursor assembly > ALG13-ALG14 UDP-N-acetylglucosamine transferase heterodimer

Genes assigned to this bin (2):
- Horvu_MOREX_4H01G438200
- Horvu_MOREX_2H01G396300
